# Protein homeostasis > ubiquitin-proteasome system > ubiquitin-fold protein conjugation > Cullin-based ubiquitylation complexes > CUL4-DDB1 E3 ubiquitin ligase complexes > substrate adaptor activities > COP1-SPA substrate adaptor subcomplex

Organism: Brachypodium distachyon
Source: MapMan bin assignment (PLAZA 5.0)

Protein homeostasis > ubiquitin-proteasome system > ubiquitin-fold protein conjugation > Cullin-based ubiquitylation complexes > CUL4-DDB1 E3 ubiquitin ligase complexes > substrate adaptor activities > COP1-SPA substrate adaptor subcomplex > component COP1 (1):
LOC100827481

Protein homeostasis > ubiquitin-proteasome system > ubiquitin-fold protein conjugation > Cullin-based ubiquitylation complexes > CUL4-DDB1 E3 ubiquitin ligase complexes > substrate adaptor activities > COP1-SPA substrate adaptor subcomplex > regulator component SPA (2):
- Bradi2g48657
- LOC100822627 (protein SUPPRESSOR OF PHYA-105 1)

Identifier: 19.2.2.8.3.4.4
Parent bin: Protein homeostasis > ubiquitin-proteasome system > ubiquitin-fold protein conjugation > Cullin-based ubiquitylation complexes > CUL4-DDB1 E3 ubiquitin ligase complexes > substrate adaptor activities
Child terms with annotated genes: Protein homeostasis > ubiquitin-proteasome system > ubiquitin-fold protein conjugation > Cullin-based ubiquitylation complexes > CUL4-DDB1 E3 ubiquitin ligase complexes > substrate adaptor activities > COP1-SPA substrate adaptor subcomplex > component COP1 (1); Protein homeostasis > ubiquitin-proteasome system > ubiquitin-fold protein conjugation > Cullin-based ubiquitylation complexes > CUL4-DDB1 E3 ubiquitin ligase complexes > substrate adaptor activities > COP1-SPA substrate adaptor subcomplex > regulator component SPA (2)
